Nonsense Mediated Decay (NMD) independent of the Exon Junction Complex (EJC)

Organism: Bos taurus
Source: Reactome R-BTA-975956

Inferred computationally, by protein orthology, from the curated human pathway; names of forms and residue numbers follow that pathway's proteins.

References, PMID: 20795950, 17352659, 18256688, 19359157, 18447580, 17531985, 19859661, 17671086, 18447585

Part of: Nonsense-Mediated Decay (NMD)

Steps:

Step 1: Formation of UPF1:eRF3 complex on mRNA with a premature termination codon and no Exon Junction Complex
Inputs: UPF1 + Translated mRNA Complex with Premature Termination Codon Not Preceding Exon Junction
Outputs: UPF1:eRF3 Complex on Translated mRNA
Compartment: cytosol
Where:
  Translated mRNA Complex with Premature Termination Codon Not Preceding Exon Junction = complex of 80S ribosome, eRF3:GDP, Ghost homologue of tRNA, mRNA Complex with a Premature Termination Codon Not Preceding an Exon Junction, ETF1
  80S ribosome = complex of 60S ribosomal complex, 40S ribosomal complex
  60S ribosomal complex = complex of RPL18, RPL35, RPL13, RPL24, RPL37A, RPL39, Homologues of RPL15, RPL6, RPLP0, RPL21, RPLP2, RPL5, RPL10,RPL10L, UBA52, RPL27A(2-148), RPL38, RPL30, Ghost homologue of 5.8S rRNA, RPL8, RPL26,RPL26L1, RPL12, RPL9, RPL37, Ghost homologue of 28S rRNA, RPL36A,RPL36AL, A0A3Q1LJM7, RPL18A, Ghost homologue of RPL41, Ghost homologue of RPL31, RPL29, RPLP1, RPL36, RPL11, RPL27, RPL35A, RPL28, RPL4, RPL3,RPL3L, RPL23, RPL34, RPL22,RPL22L1, RPL13A, RPL14, Homologues of RPL23A, RPL10A, Ghost homologue of 5S rRNA, RPL19, RPL32, RPL7, Homologues of RPL17
  Homologues of RPL15 = any of A0A3Q1LST0, LOC101903301, RPL15
  RPL10,RPL10L = any of RPL10, RPL10L
  RPL26,RPL26L1 = any of RPL26, RPL26L1
  RPL36A,RPL36AL = any of Homologues of RPL36A, Homologues of RPL36AL
  Homologues of RPL36A = any of F1MG09, LOC101906221(2-106), RPL36A(2-106)
  Homologues of RPL36AL = any of RPL36AL homologue F1MG09, LOC101906221(1-106), RPL36A(1-106)
  RPL3,RPL3L = any of RPL3, RPL3L
  RPL22,RPL22L1 = any of Homologues of RPL22L1
  Homologues of RPL22L1 = any of A0A3Q1NDD7, RPL22L1
  Homologues of RPL23A = any of RPL23A, LOC132344467
  Homologues of RPL17 = any of A0A3Q1MGH0, A0A452DJL1, E1B871, E1BG46, F1MQJ8, F1N0W3, G3N288, G3N3W9, G3X7T9
  40S ribosomal complex = complex of Ghost homologue of 18S rRNA, RPS20, RPS8, RPS15A, Ghost homologue of FAU, RPS4X,RPS4Y1,RPS4Y2, UBB(77-156), Homologues of RPS23, RPS13, RPS11, F1MR01, RPS12, RPS5, RPS15, RPS7, RPS24, RPS3, RPS18, RPS6, RPS21, RPS16, RPS25, RPS9, RPSA, RPS19, RPS28, A0A3Q1MBL4(1-293), RPS26, RPS29, RPS27,RPS27L, RPS10, RPS17, RPS3A
  RPS4X,RPS4Y1,RPS4Y2 = any of RPS4X, Homologues of RPS4Y1
  Homologues of RPS4Y1 = any of A0A3Q1LQD0, RPS4Y1, E1BGR7, F1MJH2, G3N0K3, G3N267, RPS4 (RPS4X)
  Homologues of RPS23 = any of E1BEQ3, RPS23
  RPS27,RPS27L = any of RPS27, RPS27L
  eRF3:GDP = complex of GDP, eRF3
  eRF3 = any of GSPT1, GSPT2
  mRNA Complex with a Premature Termination Codon Not Preceding an Exon Junction = complex of Cap Binding Complex (CBC), PABPC1, EIF4G1, mRNA with premature termination codon not preceding exon junction
  Cap Binding Complex (CBC) = complex of NCBP2, NCBP1
  UPF1:eRF3 Complex on Translated mRNA = complex of UPF1, Translated mRNA Complex with Premature Termination Codon Not Preceding Exon Junction
References, PMID: 18256688, 18230761, 18447580, 16622410, 21029861, 18447585

Genes (109): A0A3Q1LJM7, A0A3Q1LQD0, A0A3Q1LST0, A0A3Q1MBL4, A0A3Q1MGH0, A0A3Q1NDD7, A0A452DJL1, E1B871, E1BEQ3, E1BG46, E1BGR7, EIF4G1, ETF1, F1MG09, F1MJH2, F1MQJ8, F1MR01, F1N0W3, G3N0K3, G3N267, G3N288, G3N3W9, G3X7T9, GSPT1, GSPT2, LOC101903301, LOC101906221, LOC132344467, NCBP1, NCBP2, PABPC1, RPL10, RPL10A, RPL10L, RPL11, RPL12, RPL13, RPL13A, RPL14, RPL15, RPL18, RPL18A, RPL19, RPL21, RPL22L1, RPL23, RPL23A, RPL24, RPL26, RPL26L1, RPL27, RPL27A, RPL28, RPL29, RPL3, RPL30, RPL32, RPL34, RPL35, RPL35A, RPL36, RPL36A, RPL37, RPL37A, RPL38, RPL39, RPL3L, RPL4, RPL5, RPL6, RPL7, RPL8, RPL9, RPLP0, RPLP1, RPLP2, RPS10, RPS11, RPS12, RPS13, RPS15, RPS15A, RPS16, RPS17, RPS18, RPS19, RPS20, RPS21, RPS23, RPS24, RPS25, RPS26, RPS27, RPS27L, RPS28, RPS29, RPS3, RPS3A, RPS4X, RPS4Y1, RPS5, RPS6, RPS7, RPS8, RPS9, RPSA, UBA52, UBB, UPF1